Lipid metabolism > fatty acid biosynthesis > citrate shuttle > ATP-dependent citrate lyase heterodimer > beta chain
Pisum sativum, MapMan bin assignment (PLAZA 5.0)

Identifier: 5.1.1.2.2
Parent bin: Lipid metabolism > fatty acid biosynthesis > citrate shuttle > ATP-dependent citrate lyase heterodimer

Genes assigned to this bin (1):
- Psat1g161480
